Carotenoid biosynthesis - Cronobacter sakazakii ES15
KEGG pathway csk00906
Organism: Cronobacter sakazakii ES15 (Prokaryotes > Bacteria > Enterobacteria > Cronobacter)
The steps and any description are KEGG's general ones. This genome's genes are matched to them by orthology.
Class: Metabolism > Metabolism of terpenoids and polyketides

[Lycopene biosynthesis, geranylgeranyl-PP => lycopene (module M00097, complete in this genome)]
1) Geranylgeranyl diphosphate => Prephytoene diphosphate. 2 Geranylgeranyl diphosphate <=> Diphosphate + Prephytoene diphosphate (R02065, EC 2.5.1.32). Catalysed by 15-cis-phytoene synthase: crtB (ES15_0617).
2) Prephytoene diphosphate => 15-cis-Phytoene. Prephytoene diphosphate <=> Diphosphate + 15-cis-Phytoene (R04218, EC 2.5.1.32). Catalysed by 15-cis-phytoene synthase: crtB.
3) 15-cis-Phytoene => 15,9'-dicis-Phytofluene. Reaction R09653. No gene is listed for this step.
4) 15,9'-dicis-Phytofluene => 9,15,9'-tricis-zeta-Carotene. Reaction R09654. No gene is listed for this step.
5) 9,15,9'-tricis-zeta-Carotene => 9,9'-dicis-zeta-Carotene. Reaction R09655. No gene is listed for this step.
6) 9,9'-dicis-zeta-Carotene => 7,9,9'-tricis-Neurosporene. Reaction R09656. No gene is listed for this step.
7) 7,9,9'-tricis-Neurosporene => 7,9,7',9'-tetracis-Lycopene. Reaction R09658. No gene is listed for this step.
8) 7,9,7',9'-tetracis-Lycopene => Lycopene. Reaction R07512. No gene is listed for this step.
9) From the product of step 2: 15-cis-Phytoene => all-trans-Phytofluene. 15-cis-Phytoene + Acceptor <=> all-trans-Phytofluene + Reduced acceptor (R09692, EC 1.3.99.28, 1.3.99.29, 1.3.99.31). Catalysed by phytoene desaturase: crtI (ES15_0618).
10) all-trans-Phytofluene => all-trans-zeta-Carotene. all-trans-Phytofluene + Acceptor <=> all-trans-zeta-Carotene + Reduced acceptor (R04787, EC 1.3.99.28, 1.3.99.29, 1.3.99.31). Catalysed by phytoene desaturase: crtI.
11) all-trans-zeta-Carotene => all-trans-Neurosporene. all-trans-zeta-Carotene + Reduced acceptor + Oxygen <=> all-trans-Neurosporene + 2 H2O + Acceptor (R04798, EC 1.3.99.26, 1.3.99.28, 1.3.99.31). Catalysed by phytoene desaturase: crtI.
12) all-trans-Neurosporene => Lycopene. all-trans-Neurosporene + Reduced acceptor + Oxygen <=> Lycopene + Acceptor + 2 H2O (R04800, EC 1.3.99.26, 1.3.99.31). Catalysed by phytoene desaturase: crtI.

[Zeaxanthin biosynthesis, lycopene => beta-carotene => zeaxanthin (module M01045, partly present)]
1) Lycopene <=> gamma-Carotene (R05341, EC 5.5.1.19). Catalysed by lycopene beta-cyclase: crtY (ES15_0619).
2) gamma-Carotene <=> beta-Carotene (R03824, EC 5.5.1.19). Catalysed by lycopene beta-cyclase: crtY.
3) beta-Carotene => beta-Cryptoxanthin. Reaction R07558. No gene is listed for this step.
4) beta-Cryptoxanthin => Zeaxanthin. Reaction R07559. No gene is listed for this step.

[Further reactions]
  delta-Carotene <=> alpha-Carotene (R06962, EC 5.5.1.19). Catalysed by lycopene beta-cyclase: crtY.
  Prephytoene diphosphate => 15-cis-Phytoene. Prephytoene diphosphate <=> all-trans-Phytoene + Diphosphate (R07270, EC 2.5.1.32). Catalysed by 15-cis-phytoene synthase: crtB.
  all-trans-Neurosporene <=> beta-Zeacarotene (R04801, EC 5.5.1.19). Catalysed by lycopene beta-cyclase: crtY.
  beta-Zeacarotene <=> 7,8-Dihydro-beta-carotene (R07856, EC 5.5.1.19). Catalysed by lycopene beta-cyclase: crtY.
  Zeaxanthin => Zeaxanthin diglucoside. Zeaxanthin + 2 UDP-glucose <=> Zeaxanthin diglucoside + 2 UDP (R07574, EC 2.4.1.276). Catalysed by zeaxanthin glucosyltransferase: crtX (ES15_0620).

[Modules complete in this genome]
  Lycopene biosynthesis, geranylgeranyl-PP => lycopene (M00097)
